MapMan bin: Cell wall organisation > cutin and suberin > alkyl-hydrocinnamate biosynthesis > feruroyl-coenzyme A transferase
Species: Vanilla planifolia
Database: MapMan bin assignment (PLAZA 5.0)
Identifier: 21.9.2.1
Parent bin: Cell wall organisation > cutin and suberin > alkyl-hydrocinnamate biosynthesis

Genes assigned to this bin (2):
- HPP92_009820
- HPP92_009819
